heme degradation I in Dictyota dichotoma
Subsystem of 16bestgem Dictyota dichotoma MALE, a genome-scale metabolic model of Dictyota dichotoma. It holds 6 reactions and 25 genes.

- protoheme + 3 dioxygen + 3 a reduced [NADPH-hemoprotein reductase] + 2 H+ → (Z,Z)-biliverdin-IX α + Fe2+ + carbon monoxide + 3 an oxidized [NADPH-hemoprotein reductase] + 3 H2O in the cytosol. ORP33 proteins, encoded by D_dichotoma_M_contig486_14994_1.
- (Z,Z)-biliverdin-IX α + NAD(P)H + H+ → NAD(P)+ + (Z,Z)-bilirubin-IX α in the cytosol. Bilirubin:NAD+ oxidoreductase, encoded by D_dichotoma_M_contig131_2391_1.
- UDP-α-D-glucuronate + (Z,Z)-bilirubin-IX α → UDP + C8-β-glucuronosyl-bilirubin-IX α in the cytosol. glucuronosyltransferase, encoded by (D_dichotoma_M_contig909_19819_1) or (D_dichotoma_M_contig601_16896_1) or (D_dichotoma_M_contig1597_4139_1 and D_dichotoma_M_contig743_18277_1 and D_dichotoma_M_contig2492_8556_1 and D_dichotoma_M_contig720_18103_1) or (D_dichotoma_M_contig3499_11861_1) or (D_dichotoma_M_contig809_18933_1) or (D_dichotoma_M_contig465_14595_1) or (D_dichotoma_M_contig4329_13937_1 and D_dichotoma_M_contig229_7721_1) or (D_dichotoma_M_contig443_14136_1) or (D_dichotoma_M_contig348_11794_1 and D_dichotoma_M_contig348_11795_1) or (D_dichotoma_M_contig348_11794_1) or (D_dichotoma_M_contig2143_7071_1) or (D_dichotoma_M_contig10_52_1) or (D_dichotoma_M_contig625_17148_1) or (D_dichotoma_M_contig1979_6137_1) or (D_dichotoma_M_contig2143_7069_1) or (D_dichotoma_M_contig556_16267_1) or (D_dichotoma_M_contig914_19891_1) or (D_dichotoma_M_contig5206_15687_1) or (D_dichotoma_M_contig2878_9928_1).
- UDP-α-D-glucuronate + C8-β-glucuronosyl-bilirubin-IX α → UDP + bis(β-glucosyluronate)bilirubin-IX α in the cytosol. glucuronosyltransferase, encoded by (D_dichotoma_M_contig909_19819_1) or (D_dichotoma_M_contig348_11794_1 and D_dichotoma_M_contig348_11795_1) or (D_dichotoma_M_contig2143_7071_1) or (D_dichotoma_M_contig10_52_1) or (D_dichotoma_M_contig625_17148_1) or (D_dichotoma_M_contig1979_6137_1) or (D_dichotoma_M_contig465_14595_1) or (D_dichotoma_M_contig348_11794_1) or (D_dichotoma_M_contig1597_4139_1 and D_dichotoma_M_contig743_18277_1 and D_dichotoma_M_contig2492_8556_1 and D_dichotoma_M_contig720_18103_1) or (D_dichotoma_M_contig2143_7069_1) or (D_dichotoma_M_contig556_16267_1) or (D_dichotoma_M_contig914_19891_1) or (D_dichotoma_M_contig3499_11861_1) or (D_dichotoma_M_contig601_16896_1) or (D_dichotoma_M_contig809_18933_1) or (D_dichotoma_M_contig4329_13937_1 and D_dichotoma_M_contig229_7721_1) or (D_dichotoma_M_contig443_14136_1) or (D_dichotoma_M_contig2878_9928_1) or (D_dichotoma_M_contig5206_15687_1).
- UDP-α-D-glucuronate + (Z,Z)-bilirubin-IX α → C12-β-glucuronosyl-bilirubin-IX α + UDP in the cytosol. glucuronosyltransferase, encoded by (D_dichotoma_M_contig348_11794_1 and D_dichotoma_M_contig348_11795_1) or (D_dichotoma_M_contig909_19819_1) or (D_dichotoma_M_contig2143_7071_1) or (D_dichotoma_M_contig10_52_1) or (D_dichotoma_M_contig625_17148_1) or (D_dichotoma_M_contig1979_6137_1) or (D_dichotoma_M_contig465_14595_1) or (D_dichotoma_M_contig348_11794_1) or (D_dichotoma_M_contig1597_4139_1 and D_dichotoma_M_contig743_18277_1 and D_dichotoma_M_contig2492_8556_1 and D_dichotoma_M_contig720_18103_1) or (D_dichotoma_M_contig2143_7069_1) or (D_dichotoma_M_contig556_16267_1) or (D_dichotoma_M_contig914_19891_1) or (D_dichotoma_M_contig3499_11861_1) or (D_dichotoma_M_contig601_16896_1) or (D_dichotoma_M_contig809_18933_1) or (D_dichotoma_M_contig4329_13937_1 and D_dichotoma_M_contig229_7721_1) or (D_dichotoma_M_contig443_14136_1) or (D_dichotoma_M_contig2878_9928_1) or (D_dichotoma_M_contig5206_15687_1).
- UDP-α-D-glucuronate + C12-β-glucuronosyl-bilirubin-IX α → UDP + bis(β-glucosyluronate)bilirubin-IX α in the cytosol. glucuronosyltransferase, encoded by (D_dichotoma_M_contig601_16896_1) or (D_dichotoma_M_contig909_19819_1) or (D_dichotoma_M_contig4329_13937_1 and D_dichotoma_M_contig229_7721_1) or (D_dichotoma_M_contig3499_11861_1) or (D_dichotoma_M_contig1597_4139_1 and D_dichotoma_M_contig743_18277_1 and D_dichotoma_M_contig2492_8556_1 and D_dichotoma_M_contig720_18103_1) or (D_dichotoma_M_contig809_18933_1) or (D_dichotoma_M_contig465_14595_1) or (D_dichotoma_M_contig443_14136_1) or (D_dichotoma_M_contig348_11794_1 and D_dichotoma_M_contig348_11795_1) or (D_dichotoma_M_contig348_11794_1) or (D_dichotoma_M_contig2143_7071_1) or (D_dichotoma_M_contig10_52_1) or (D_dichotoma_M_contig625_17148_1) or (D_dichotoma_M_contig1979_6137_1) or (D_dichotoma_M_contig2143_7069_1) or (D_dichotoma_M_contig556_16267_1) or (D_dichotoma_M_contig914_19891_1) or (D_dichotoma_M_contig5206_15687_1) or (D_dichotoma_M_contig2878_9928_1).

Genes: D_dichotoma_M_contig131_2391_1, D_dichotoma_M_contig486_14994_1, D_dichotoma_M_contig909_19819_1, D_dichotoma_M_contig601_16896_1, D_dichotoma_M_contig1597_4139_1, D_dichotoma_M_contig743_18277_1, D_dichotoma_M_contig2492_8556_1, D_dichotoma_M_contig720_18103_1, D_dichotoma_M_contig3499_11861_1, D_dichotoma_M_contig809_18933_1, D_dichotoma_M_contig465_14595_1, D_dichotoma_M_contig4329_13937_1, D_dichotoma_M_contig229_7721_1, D_dichotoma_M_contig443_14136_1, D_dichotoma_M_contig348_11794_1, D_dichotoma_M_contig348_11795_1, D_dichotoma_M_contig2143_7071_1, D_dichotoma_M_contig10_52_1, D_dichotoma_M_contig625_17148_1, D_dichotoma_M_contig1979_6137_1, D_dichotoma_M_contig2143_7069_1, D_dichotoma_M_contig556_16267_1, D_dichotoma_M_contig914_19891_1, D_dichotoma_M_contig5206_15687_1, D_dichotoma_M_contig2878_9928_1